Pathway: Cysteine and methionine metabolism - Rhodoferax sp. WC2427
KEGG pathway rhof00270
Organism: Rhodoferax sp. WC2427 (Prokaryotes > Bacteria > Betaproteobacteria > Rhodoferax)
Genes are placed on KEGG's reference pathway by orthology. The organism may not use every step.
Class: Metabolism > Amino acid metabolism

Cysteine and methionine are sulfur-containing amino acids. Cysteine is synthesized from serine through different pathways in different organism groups. In bacteria and plants, cysteine is converted from serine (via acetylserine) by transfer of hydrogen sulfide. In animals, methionine-derived homocysteine is used as sulfur source and its condensation product with serine (cystathionine) is converted to cysteine. Cysteine is metabolized to pyruvate in multiple routes. Methionine is an essential amino acid, which animals cannot synthesize. In bacteria and plants, methionine is synthesized from aspartate. S-Adenosylmethionine (SAM), synthesized from methionine and ATP, is a methyl group donor in many important transfer reactions including DNA methylation for regulation of gene expression. SAM may also be used to regenerate methionine in the methionine salvage pathway.

[Cysteine biosynthesis, serine => cysteine (module M00021, complete in this genome)]
(1) L-Serine <=> O-Acetyl-L-serine. L-Serine + Acetyl-CoA <=> O-Acetyl-L-serine + CoA (R00586, EC 2.3.1.30). Catalysed by serine O-acetyltransferase: cysE (AB3G31_07065), epsC (AB3G31_08925).
(2) O-Acetyl-L-serine + Hydrogen sulfide => L-Cysteine. O-Acetyl-L-serine + Hydrogen sulfide <=> L-Cysteine + Acetate (R00897, EC 2.5.1.47). Catalysed by cysteine synthase: cysK (AB3G31_08900), cysK (AB3G31_19685).

[Methionine biosynthesis, aspartate => homoserine => methionine (module M00017, partly present)]
(1) L-Aspartate => 4-Phospho-L-aspartate. ATP + L-Aspartate <=> ADP + 4-Phospho-L-aspartate (R00480, EC 2.7.2.4). Catalysed by aspartate kinase: AB3G31_07560.
(2) 4-Phospho-L-aspartate => L-Aspartate 4-semialdehyde. L-Aspartate 4-semialdehyde + Orthophosphate + NADP+ <=> 4-Phospho-L-aspartate + NADPH + H+ (R02291, EC 1.2.1.11). Catalysed by aspartate-semialdehyde dehydrogenase: asd (AB3G31_04625).
(3) L-Aspartate 4-semialdehyde <=> L-Homoserine. L-Homoserine + NAD+ <=> L-Aspartate 4-semialdehyde + NADH + H+ (R01773, EC 1.1.1.3). Catalysed by homoserine dehydrogenase: AB3G31_04740. Alternatively: L-Homoserine + NADP+ <=> L-Aspartate 4-semialdehyde + NADPH + H+ (R01775, EC 1.1.1.3). Catalysed by homoserine dehydrogenase: AB3G31_04740.
(4) L-Homoserine <=> O-Succinyl-L-homoserine. Succinyl-CoA + L-Homoserine <=> CoA + O-Succinyl-L-homoserine (R01777, EC 2.3.1.46). Catalysed by homoserine O-acetyltransferase/O-succinyltransferase: AB3G31_01870.
(5) O-Succinyl-L-homoserine => L-Cystathionine. Reaction R03260. No gene is listed for this step.
(6) From the product of step 3: L-Homoserine => O-Phospho-L-homoserine. Reaction R01771. No gene is listed for this step.
(7) O-Phospho-L-homoserine => L-Cystathionine. Reaction R13363. No gene is listed for this step.
(8) L-Cystathionine => L-Homocysteine. L-Cystathionine + H2O <=> L-Homocysteine + Ammonia + Pyruvate (R01286, EC 4.4.1.13). Catalysed by cysteine-S-conjugate beta-lyase: AB3G31_09310.
(9) L-Homocysteine => L-Methionine. 5-Methyltetrahydrofolate + L-Homocysteine <=> Tetrahydrofolate + L-Methionine (R00946, EC 2.1.1.13). Catalysed by 5-methyltetrahydrofolate--homocysteine methyltransferase: metH (AB3G31_21875), AB3G31_21900.

[Methionine degradation (module M00035, partly present)]
(1) L-Methionine => S-Adenosyl-L-methionine. Orthophosphate + Diphosphate + S-Adenosyl-L-methionine <=> ATP + L-Methionine + H2O (R00177, EC 2.5.1.6). Catalysed by S-adenosylmethionine synthetase: metK (AB3G31_03285).
(2) S-Adenosyl-L-methionine => S-Adenosyl-L-homocysteine. S-Adenosyl-L-methionine + DNA cytosine <=> S-Adenosyl-L-homocysteine + 5-Methylcytosine in DNA (R04858, EC 2.1.1.37). Catalysed by DNA (cytosine-5)-methyltransferase 1: AB3G31_03905.
(3) S-Adenosyl-L-homocysteine => L-Homocysteine. S-Adenosyl-L-homocysteine + H2O <=> Adenosine + L-Homocysteine (R00192, EC 3.13.2.1). Catalysed by adenosylhomocysteinase: ahcY (AB3G31_18985).
(4) L-Serine + L-Homocysteine => L-Cystathionine. Reaction R01290. No gene is listed for this step.

[Further reactions]
S-Adenosyl-L-methionine => S-Adenosylmethioninamine. S-Adenosyl-L-methionine + H+ <=> S-Adenosylmethioninamine + CO2 (R00178, EC 4.1.1.50). Catalysed by S-adenosylmethionine decarboxylase: AB3G31_16290.
S-Adenosylmethioninamine => 5'-Methylthioadenosine. S-Adenosylmethioninamine + Putrescine <=> 5'-Methylthioadenosine + Spermidine (R01920, EC 2.5.1.16). Catalysed by spermidine synthase: AB3G31_06140.
5'-Methylthioadenosine => 5-Methylthio-D-ribose. 5'-Methylthioadenosine + H2O <=> Adenine + 5-Methylthio-D-ribose (R01401, EC 3.2.2.9). Catalysed by adenosylhomocysteine nucleosidase: AB3G31_20340.
5'-Methylthioadenosine => S-Methyl-5-thio-D-ribose 1-phosphate. 5'-Methylthioadenosine + Orthophosphate <=> Adenine + S-Methyl-5-thio-D-ribose 1-phosphate (R01402, EC 2.4.2.28). Catalysed by purine-nucleoside/S-methyl-5'-thioadenosine phosphorylase / adenosine deaminase: pgeF (AB3G31_17610).
4-Methylthio-2-oxobutanoic acid => L-Methionine. 4-Methylthio-2-oxobutanoic acid + L-Glutamate <=> L-Methionine + 2-Oxoglutarate (R07396, EC 2.6.1.57). Catalysed by aromatic-amino-acid transaminase: AB3G31_11080.
S-Adenosyl-L-homocysteine => S-Ribosyl-L-homocysteine. S-Adenosyl-L-homocysteine + H2O <=> S-Ribosyl-L-homocysteine + Adenine (R00194, EC 3.2.2.9). Catalysed by adenosylhomocysteine nucleosidase: AB3G31_20340.
Methanethiol => L-Methionine. O-Acetyl-L-homoserine + Methanethiol <=> L-Methionine + Acetate (R00651, EC 2.5.1.49). Catalysed by O-acetylhomoserine (thiol)-lyase: AB3G31_12180.
L-Homocysteine => L-Methionine. S-Methyl-L-methionine + L-Homocysteine <=> 2 L-Methionine (R11063, EC 2.1.1.10). Catalysed by homocysteine S-methyltransferase: mmuM (AB3G31_09615).
L-Homoserine => O-Acetyl-L-homoserine. Acetyl-CoA + L-Homoserine <=> CoA + O-Acetyl-L-homoserine (R01776, EC 2.3.1.31). Catalysed by homoserine O-acetyltransferase/O-succinyltransferase: AB3G31_01870.
O-Acetyl-L-homoserine => L-Homocysteine. O-Acetyl-L-homoserine + Hydrogen sulfide <=> L-Homocysteine + Acetate (R01287, EC 2.5.1.49). Catalysed by O-acetylhomoserine (thiol)-lyase: AB3G31_12180.
O-Acetyl-L-homoserine => L-Homocysteine. O-Acetyl-L-homoserine + Thiosulfate + Thioredoxin + H+ <=> L-Homocysteine + Sulfite + Thioredoxin disulfide + Acetate (R02026). Catalysed by O-acetylhomoserine (thiol)-lyase: AB3G31_12180.
2-Oxobutanoate <=> (S)-2-Aminobutanoate. (S)-2-Aminobutanoate + 2-Oxoglutarate <=> 2-Oxobutanoate + L-Glutamate (R10991, EC 2.6.1.42). Catalysed by branched-chain amino acid aminotransferase: AB3G31_00825.
(S)-2-Aminobutanoate => gamma-L-Glutamyl-L-2-aminobutyrate. ATP + L-Glutamate + (S)-2-Aminobutanoate <=> ADP + Orthophosphate + gamma-L-Glutamyl-L-2-aminobutyrate (R10993, EC 6.3.2.2). Catalysed by glutamate---cysteine ligase: gshA (AB3G31_16265), gshA (AB3G31_20260).
gamma-L-Glutamyl-L-2-aminobutyrate => Ophthalmate. ATP + gamma-L-Glutamyl-L-2-aminobutyrate + Glycine <=> ADP + Orthophosphate + Ophthalmate (R10994, EC 6.3.2.3). Catalysed by glutathione synthase: gshB (AB3G31_20215).
L-Cysteine <=> Pyruvate. L-Cysteine + H2O <=> Hydrogen sulfide + Pyruvate + Ammonia (R00782, EC 4.4.1.13). Catalysed by cysteine-S-conjugate beta-lyase: AB3G31_09310.
Mercaptopyruvate => 3-Mercaptolactate. 3-Mercaptolactate + NAD+ <=> Mercaptopyruvate + NADH + H+ (R03104, EC 1.1.1.27). Catalysed by L-lactate dehydrogenase: AB3G31_03680.
Mercaptopyruvate => Pyruvate. Mercaptopyruvate + Thioredoxin <=> Hydrogen sulfide + Pyruvate + Thioredoxin disulfide (R03105, EC 2.8.1.2). Catalysed by thiosulfate/3-mercaptopyruvate sulfurtransferase: AB3G31_05030.
L-Cysteine <=> D-Cysteine (R00903, EC 5.1.1.10). Catalysed by amino-acid racemase: AB3G31_13845.
L-Cystine => Thiocysteine. L-Cystine + H2O <=> Pyruvate + Ammonia + Thiocysteine (R02408, EC 4.4.1.13). Catalysed by cysteine-S-conjugate beta-lyase: AB3G31_09310.
L-Serine => Dehydroalanine. L-Serine <=> Dehydroalanine + H2O (R00590, EC 4.3.1.17). Catalysed by L-serine dehydratase: AB3G31_18275.
O-Phospho-L-serine <=> 3-Phosphonooxypyruvate. O-Phospho-L-serine + 2-Oxoglutarate <=> 3-Phosphonooxypyruvate + L-Glutamate (R04173, EC 2.6.1.52). Catalysed by phosphoserine aminotransferase: serC (AB3G31_05560).
3-Phosphonooxypyruvate <=> 3-Phospho-D-glycerate. 3-Phospho-D-glycerate + NAD+ <=> 3-Phosphonooxypyruvate + NADH + H+ (R01513, EC 1.1.1.95). Catalysed by D-3-phosphoglycerate dehydrogenase / 2-oxoglutarate reductase: AB3G31_14695, serA (AB3G31_16700).
O-Phospho-L-serine => L-Cysteine. O-Phospho-L-serine + Hydrogen sulfide <=> L-Cysteine + Orthophosphate (R07274, EC 2.5.1.47). Catalysed by cysteine synthase: cysK.
O-Acetyl-L-serine => S-Sulfo-L-cysteine. O-Acetyl-L-serine + Thiosulfate <=> S-Sulfo-L-cysteine + Acetate (R03132, EC 2.5.1.144). Catalysed by S-sulfo-L-cysteine synthase (O-acetyl-L-serine-dependent): cysM (AB3G31_16145).
(2R)-3-Sulfolactate <=> 3-Sulfopyruvate. (2R)-3-Sulfolactate + NAD+ <=> 3-Sulfopyruvate + NADH + H+ (R07136, EC 1.1.1.37). Catalysed by malate dehydrogenase: AB3G31_04690.

[Compounds on the reference map, across all species]
S-Adenosyl-L-methionine; S-Adenosyl-L-homocysteine; Pyruvate; L-Alanine; L-Aspartate; Glutathione; Sulfate; L-Serine; L-Methionine; Sulfite; L-Cysteine; 2-Oxobutanoate; L-Homocysteine; 5'-Methylthioadenosine; 3-Phospho-D-glycerate; L-Homoserine; Hydrogen sulfide; Methanethiol; L-Aspartate 4-semialdehyde; L-Cystine; L-Cysteate; 3-Sulfino-L-alanine; D-Cysteine; Mercaptopyruvate; O-Acetyl-L-serine; O-Phospho-L-serine; O-Acetyl-L-homoserine; O-Phospho-L-homoserine; O-Succinyl-L-homoserine; S-Adenosylmethioninamine; 4-Methylthio-2-oxobutanoic acid; 1-Aminocyclopropane-1-carboxylate; L-Homocystine; Thiocysteine; Dehydroalanine; L-Cystathionine; (S)-2-Aminobutanoate; L-Methionine S-oxide; 4-Phospho-L-aspartate; 5-Methylthio-D-ribose; N-Formylmethionine; 3-Phosphonooxypyruvate; S-Inosyl-L-homocysteine; S-Ribosyl-L-homocysteine; S-Methyl-5-thio-D-ribose 1-phosphate; S-Methyl-5-thio-D-ribulose 1-phosphate; Nicotianamine; Aminoacyl-L-methionine; S-Glutathionyl-L-cysteine; 3-Sulfinylpyruvate; 3-Sulfopyruvate; 3-Mercaptolactate; S-Sulfo-L-cysteine; Ethylene; 3-(Methylthio)propanoate; Sulfur dioxide; 1-Deoxy-D-xylulose 5-phosphate; HSO3-; (S)-3-Sulfolactate; (2R)-3-Sulfolactate; 1,2-Dihydroxy-5-(methylthio)pent-1-en-3-one; 2,3-Diketo-5-methylthiopentyl-1-phosphate; 2-Hydroxy-3-keto-5-methylthiopentenyl-1-phosphate; N-Acyl-L-homoserine lactone; 5'-S-Methyl-5'-thioinosine; gamma-L-Glutamyl-L-2-aminobutyrate; Ophthalmate; S-Methyl-1-thio-D-xylulose 5-phosphate

[Modules complete in this genome]
Cysteine biosynthesis, serine => cysteine (M00021)

[Related pathways]
Glycolysis / Gluconeogenesis; Alanine, aspartate and glutamate metabolism; Glycine, serine and threonine metabolism; Valine, leucine and isoleucine biosynthesis; Taurine and hypotaurine metabolism; Glutathione metabolism; Pyruvate metabolism; Propanoate metabolism; Pantothenate and CoA biosynthesis; Terpenoid backbone biosynthesis; Sulfur metabolism
